L-methionine biosynthesis II (plants)

Organism: Beta vulgaris subsp. vulgaris
Source: SugarbeetCyc enzyme list, placed on PMN pathways by enzyme name (computationally predicted pathway/genome database)

Identifier: PWY-702
Synonyms: L-methionine biosynthesis via O-phospho-homoserine
Pathway class: L-methionine De Novo Biosynthesis
Part of: superpathway of L-lysine, L-threonine and L-methionine biosynthesis II
Evidence in the reference record: computational

Summary (from the reference record of this pathway):
Methionine biosynthesis in plants differs from that in microorganisms. O-phospho-homoserine, instead of O-succinyl-homoserine, is the intermediate converting homoserine to cystathionine. Plants can utilize 5-methyltetrahydropteroyltriglutamate, S-methylmethionine, and S-adenosylmethionine as methyl donors in converting homocysteine to methionine.

Reactions in order:
1. L-homoserine + ATP => H+ + O-phospho-L-homoserine + ADP (EC 2.7.1.39; HOMOSERKIN-RXN)
   enzyme: homoserine kinase, encoded by BV9_215700_SRFT
2. L-cysteine + O-phospho-L-homoserine => L-cystathionine + phosphate (EC 2.5.1.48; CYSPH-RXN)
   no enzyme is linked to this step in the database
3. L-cystathionine => 2-aminoprop-2-enoate + L-homocysteine (EC 4.4.1.8; RXN-15131)
   no enzyme is linked to this step in the database
4. 2-aminoprop-2-enoate => 2-iminopropanoate (RXN-15124; spontaneous)
5. 2-iminopropanoate + H2O => pyruvate + ammonium (EC 3.5.99.10; RXN-15127; spontaneous)
   enzyme: 2-iminopropanoate deaminase, encoded by BV4_088360_NRSS
6. 5-methyltetrahydropteroyl tri-L-glutamate + L-homocysteine => tetrahydropteroyl tri-L-glutamate + L-methionine (EC 2.1.1.14; HOMOCYSMET-RXN)
   enzyme: cobalamin-independent homocysteine transmethylase, encoded by BV7_171610_SYTP, BV5_109920_WTZP
   follows step 3

Genes (4): BV9_215700_SRFT, BV4_088360_NRSS, BV7_171610_SYTP, BV5_109920_WTZP
